Sphingolipid signaling pathway - Zalophus californianus (California sea lion)
KEGG pathway zca04071
Organism: Zalophus californianus (California sea lion) (Eukaryotes > Animals > Mammals > Carnivora)
The steps and any description are KEGG's general ones. This genome's genes are matched to them by orthology.
Class: Environmental Information Processing > Signal transduction

Interactions and regulation (reference wiring, genes placed by orthology):
  TNF activates TNFRSF1A.
  TNFRSF1A activates NSMAF and TRADD.
  TRADD activates TRAF2.
  TRAF2 indirectly activates SPHK2/SPHK1.
  NSMAF activates SMPD2.
  Peroxynitrite indirectly activates SMPD1.
  Adenosine activates ADORA1/BDKRB2/OPRD1.
  ADORA1/BDKRB2/OPRD1 activates GNAI1/GNAI2/GNAI3.
  GNAI1/GNAI2/GNAI3 activates PLCB2 group (PLCB2, PLCB3, PLCB1, PLCB4).
  PLCB2 group indirectly activates PRKCE.
  PRKCE activates SPHK2/SPHK1.
  FCER1A group (FCER1A, MS4A2, FCER1G, 113915105 [MS4A2]) binds FYN.
  FYN activates GAB2.
  GAB2 activates PIK3CB group (PIK3CB, PIK3CA, PIK3CD, PIK3R3, PIK3R2, PIK3R1).
  PIK3CB group activates Phosphatidylinositol-3,4,5-trisphosphate.
  Phosphatidylinositol-3,4,5-trisphosphate activates PLD2/PLD1.
  PLD2/PLD1 activates SPHK2/SPHK1.
  N-Acylsphingosine activates CTSD, MAP3K5, PRKCZ and PPP2CB group (PPP2CB, PPP2CA, PPP2R1B, PPP2R1A, PPP2R2D, PPP2R2A, PPP2R2C, PPP2R2B, PPP2R3C, PPP2R3A, PPP2R3B, PPP2R5C, PPP2R5E, PPP2R5B, PPP2R5D, PPP2R5A, 113930731 [PPP2C]).
  MAP3K5 activates MAPK8/MAPK10/MAPK9 and MAPK12 group (MAPK12, MAPK11, MAPK14, MAPK13).
  MAPK12 group indirectly activates BAX.
  MAPK12 group inhibits AKT1/AKT3/AKT2.
  AKT1/AKT3/AKT2 activates BCL2.
  BCL2 binds TP53.
  MAPK8/MAPK10/MAPK9 indirectly activates BAX.
  CTSD indirectly activates BID.
  BID activates BAX.
  PRKCZ inhibits AKT1/AKT3/AKT2.
  PPP2CB group inhibits AKT1/AKT3/AKT2 and BCL2 by dephosphorylation.
  KNG1 activates ADORA1/BDKRB2/OPRD1.
  MAPK1/MAPK3 activates SPHK2/SPHK1.
  Sphingosine 1-phosphate activates S1PR1, S1PR2, S1PR3, S1PR4 and S1PR5.
  S1PR2 activates GNAI1/GNAI2/GNAI3, GNAQ and GNA12/GNA13.
  GNAI1/GNAI2/GNAI3 activates HRAS/KRAS/NRAS and PIK3CB group.
  HRAS/KRAS/NRAS activates RAF1.
  RAF1 activates MAP2K1/MAP2K2 by phosphorylation.
  MAP2K1/MAP2K2 activates MAPK1/MAPK3 by phosphorylation.
  PIK3CB group activates RAC1 group (RAC1, RAC2, RAC3, 113919987 [RAC1]).
  Phosphatidylinositol-3,4,5-trisphosphate activates PDPK1.
  PDPK1 activates AKT1/AKT3/AKT2.
  AKT1/AKT3/AKT2 activates NOS3 by phosphorylation.
  NOS3 activates Nitric oxide.
  PLCB2 group activates D-myo-Inositol 1,4,5-trisphosphate and Diacylglycerol.
  Diacylglycerol activates PRKCA/PRKCB/PRKCG.
  GNAQ activates PLCB2 group.
  GNA12/GNA13 activates RHOA/113930801 [RHOA].
  RHOA/113930801 [RHOA] activates ROCK1/ROCK2.
  ROCK1/ROCK2 activates PTEN and NFKB1/RELA.
  S1PR1 activates GNAI1/GNAI2/GNAI3.
  S1PR5 activates GNAI1/GNAI2/GNAI3 and GNA12/GNA13.
  S1PR3 activates GNAI1/GNAI2/GNAI3, GNAQ and GNA12/GNA13.
  S1PR4 activates GNAI1/GNAI2/GNAI3 and GNA12/GNA13.

Genes:
  SPTLC2 (113908970): serine palmitoyltransferase 2 [K00654; EC 2.3.1.50]
  SPTLC1 (113934472): serine palmitoyltransferase 1 isoform X1 [K00654; EC 2.3.1.50]
  SPTLC3 (113938730): serine palmitoyltransferase 3 isoform X1 [K00654; EC 2.3.1.50]
  PIK3CB (113917022): phosphatidylinositol 4,5-bisphosphate 3-kinase catalytic subunit beta isoform isoform X1 [K00922; EC 2.7.1.153]
  PIK3CA (113918898): phosphatidylinositol 4,5-bisphosphate 3-kinase catalytic subunit alpha isoform [K00922; EC 2.7.1.153]
  PIK3CD (113924761): phosphatidylinositol 4,5-bisphosphate 3-kinase catalytic subunit delta isoform isoform X1 [K00922; EC 2.7.1.153]
  PTEN (113918785): phosphatidylinositol 3,4,5-trisphosphate 3-phosphatase and dual-specificity protein phosphatase PTEN [K01110; EC 3.1.3.16, 3.1.3.48, 3.1.3.67]
  PLD2 (113908095): phospholipase D2 isoform X1 [K01115; EC 3.1.4.4]
  PLD1 (113916642): phospholipase D1 isoform X1 [K01115; EC 3.1.4.4]
  CTSD (113914624): cathepsin D [K01379; EC 3.4.23.5]
  ACER1 (113915786): alkaline ceramidase 1 [K01441; EC 3.5.1.23]
  ACER2 (113934379): alkaline ceramidase 2 isoform X1 [K01441; EC 3.5.1.23]
  SGPL1 (113923471): sphingosine-1-phosphate lyase 1 [K01634; EC 4.1.2.27]
  BAX (113935677): apoptosis regulator BAX isoform X1 [K02159]
  BCL2 (113912489): apoptosis regulator Bcl-2 isoform X1 [K02161]
  NFKB1 (113924266): nuclear factor NF-kappa-B p105 subunit isoform X1 [K02580]
  PIK3R3 (113911688): phosphatidylinositol 3-kinase regulatory subunit gamma isoform X1 [K02649]
  PIK3R2 (113917179): phosphatidylinositol 3-kinase regulatory subunit beta [K02649]
  PIK3R1 (113928897): phosphatidylinositol 3-kinase regulatory subunit alpha isoform X1 [K02649]
  PRKCA (113939477): protein kinase C alpha type isoform X1 [K02677; EC 2.7.11.13]
  HRAS (113914876): GTPase HRas isoform X1 [K02833]
  TNF (113927740): tumor necrosis factor [K03156]
  TNFRSF1A (113922015): tumor necrosis factor receptor superfamily member 1A [K03158]
  TRADD (113935781): tumor necrosis factor receptor type 1-associated DEATH domain protein [K03171]
  TRAF2 (113934602): TNF receptor-associated factor 2 isoform X1 [K03173; EC 2.3.2.27]
  PPP2R1B (113913854): serine/threonine-protein phosphatase 2A 65 kDa regulatory subunit A beta isoform isoform X1 [K03456]
  PPP2R1A (113935813): serine/threonine-protein phosphatase 2A 65 kDa regulatory subunit A alpha isoform isoform X1 [K03456]
  KNG1 (113918484): kininogen-1 isoform X1 [K03898]
  BDKRB2 (113910334): bradykinin receptor B2 [K03916]
  OPRD1 (113935808): delta-type opioid receptor [K04213]
  ADORA1 (113932308): adenosine receptor A1 [K04265]
  S1PR1 (113908971): sphingosine 1-phosphate receptor 1 [K04288]
  S1PR3 (113934522): sphingosine 1-phosphate receptor 3 [K04290]
  S1PR2 (113917782): sphingosine 1-phosphate receptor 2 [K04292]
  S1PR4 (113916239): sphingosine 1-phosphate receptor 4 [K04293]
  S1PR5 (113917557): sphingosine 1-phosphate receptor 5 [K04295]
  GNA12 (113933210): guanine nucleotide-binding protein subunit alpha-12 [K04346]
  PPP2R2D (113918397): serine/threonine-protein phosphatase 2A 55 kDa regulatory subunit B delta isoform isoform X1 [K04354]
  PPP2R2A (113924526): serine/threonine-protein phosphatase 2A 55 kDa regulatory subunit B alpha isoform isoform X1 [K04354]
  PPP2R2C (113925887): protein phosphatase 2, regulatory subunit B, gamma isoform X1 [K04354]
  PPP2R2B (113929021): serine/threonine-protein phosphatase 2A 55 kDa regulatory subunit B beta isoform isoform X1 [K04354]
  RAF1 (113916244): RAF proto-oncogene serine/threonine-protein kinase isoform X1 [K04366; EC 2.7.11.1]
  MAP2K1 (113908979): dual specificity mitogen-activated protein kinase kinase 1 isoform X1 [K04368; EC 2.7.12.2]
  MAP2K2 (113917006): dual specificity mitogen-activated protein kinase kinase 2 isoform X1 [K04369; EC 2.7.12.2]
  MAPK1 (113912320): mitogen-activated protein kinase 1 [K04371; EC 2.7.11.24]
  MAPK3 (113933258): mitogen-activated protein kinase 3 [K04371; EC 2.7.11.24]
  PPP2CB (113925121): serine/threonine-protein phosphatase 2A catalytic subunit beta isoform [K04382; EC 3.1.3.16]
  PPP2CA (113929378): serine/threonine-protein phosphatase 2A catalytic subunit alpha isoform [K04382; EC 3.1.3.16]
  113930731: serine/threonine-protein phosphatase 2A catalytic subunit alpha isoform-like [K04382; EC 3.1.3.16]
  113919987: Ras-related C3 botulinum toxin substrate 1 [K04392]
  RAC1 (113932378): ras-related C3 botulinum toxin substrate 1 [K04392]
  MAP3K5 (113927218): mitogen-activated protein kinase kinase kinase 5 isoform X1 [K04426; EC 2.7.11.25]
  MAPK8 (113922602): mitogen-activated protein kinase 8 isoform X1 [K04440; EC 2.7.11.24]
  MAPK10 (113925863): mitogen-activated protein kinase 10 isoform X1 [K04440; EC 2.7.11.24]
  MAPK9 (113928769): mitogen-activated protein kinase 9 isoform X1 [K04440; EC 2.7.11.24]
  MAPK12 (113921975): mitogen-activated protein kinase 12 isoform X1 [K04441; EC 2.7.11.24]
  MAPK11 (113923113): mitogen-activated protein kinase 11 isoform X1 [K04441; EC 2.7.11.24]
  MAPK14 (113926549): mitogen-activated protein kinase 14 isoform X1 [K04441; EC 2.7.11.24]
  MAPK13 (113927499): mitogen-activated protein kinase 13 isoform X1 [K04441; EC 2.7.11.24]
  TP53 (113939587): cellular tumor antigen p53 isoform X1 [K04451]
  AKT1 (113910017): RAC-alpha serine/threonine-protein kinase isoform X1 [K04456; EC 2.7.11.1]
  AKT3 (113932035): RAC-gamma serine/threonine-protein kinase isoform X1 [K04456; EC 2.7.11.1]
  AKT2 (113935537): RAC-beta serine/threonine-protein kinase isoform X1 [K04456; EC 2.7.11.1]
  RHOA (113916294): transforming protein RhoA [K04513]
  113930801: Ras homolog gene family, member A [K04513]
  ROCK1 (113912439): rho-associated protein kinase 1 isoform X1 [K04514; EC 2.7.11.39]
  GNAI1 (113911420): guanine nucleotide-binding protein G(i) subunit alpha-1 [K04630]
  GNAI2 (113917448): guanine nucleotide-binding protein G(i) subunit alpha-2 [K04630]
  GNAI3 (113930637): guanine nucleotide-binding protein G(i) subunit alpha [K04630]
  GNAQ (113934691): guanine nucleotide-binding protein G(q) subunit alpha [K04634]
  GNA13 (113939205): guanine nucleotide-binding protein subunit alpha-13 [K04639]
  CERS1 (113917394): ceramide synthase 1 [K04710; EC 2.3.1.299]
  DEGS2 (113908873): sphingolipid delta(4)-desaturase/C4-monooxygenase DES2 [K04712; EC 1.14.19.17, 1.14.18.5]
  113930429: sphingolipid delta(4)-desaturase DES1-like [K04712; EC 1.14.19.17, 1.14.18.5]
  DEGS1 (113933334): sphingolipid delta(4)-desaturase DES1 [K04712; EC 1.14.19.17, 1.14.18.5]
  SGMS1 (113923400): phosphatidylcholine:ceramide cholinephosphotransferase 1 isoform X1 [K04714; EC 2.7.8.27, 2.7.8.48, 3.1.4.62]
  SGMS2 (113924382): phosphatidylcholine:ceramide cholinephosphotransferase 2 isoform X1 [K04714; EC 2.7.8.27, 2.7.8.48, 3.1.4.62]
  SGPP1 (113908641): sphingosine-1-phosphate phosphatase 1 [K04716; EC 3.1.3.114]
  SGPP2 (113920266): sphingosine-1-phosphate phosphatase 2 isoform X1 [K04717; EC 3.1.3.114]
  SPHK2 (113935283): sphingosine kinase 2 isoform X1 [K04718; EC 2.7.1.91]
  SPHK1 (113939284): sphingosine kinase 1 isoform X1 [K04718; EC 2.7.1.91]
  BID (113922975): BH3-interacting domain death agonist isoform X1 [K04726]
  RELA (113914948): transcription factor p65 [K04735]
  ABCC1 (113932216): multidrug resistance-associated protein 1 isoform X1 [K05665; EC 7.6.2.3]
  FYN (113927359): tyrosine-protein kinase Fyn isoform X1 [K05703; EC 2.7.10.2]
  PLCB2 (113909205): 1-phosphatidylinositol 4,5-bisphosphate phosphodiesterase beta-2 isoform X1 [K05858; EC 3.1.4.11]
  PLCB3 (113915286): 1-phosphatidylinositol 4,5-bisphosphate phosphodiesterase beta-3 [K05858; EC 3.1.4.11]
  PLCB1 (113937245): 1-phosphatidylinositol 4,5-bisphosphate phosphodiesterase beta-1 isoform X1 [K05858; EC 3.1.4.11]
  PLCB4 (113937989): 1-phosphatidylinositol 4,5-bisphosphate phosphodiesterase beta-4 isoform X1 [K05858; EC 3.1.4.11]
  PDPK1 (113933750): 3-phosphoinositide-dependent protein kinase 1 [K06276; EC 2.7.11.1]
  KRAS (113921792): GTPase KRas isoform X1 [K07827]
  NRAS (113931879): GTPase NRas [K07828]
  RAC2 (113922696): ras-related C3 botulinum toxin substrate 2 isoform X1 [K07860]
  RAC3 (113908122): ras-related C3 botulinum toxin substrate 3 isoform X1 [K07861]
  FCER1G (113932499): high affinity immunoglobulin epsilon receptor subunit gamma [K07983]
  FCER1A (113932902): high affinity immunoglobulin epsilon receptor subunit alpha [K08089]
  MS4A2 (113914495): high affinity immunoglobulin epsilon receptor subunit beta [K08090]
  113915105: high affinity immunoglobulin epsilon receptor subunit beta [K08090]
  GAB2 (113914003): GRB2-associated-binding protein 2 [K08091]
  PPP2R3C (113909515): serine/threonine-protein phosphatase 2A regulatory subunit B'' subunit gamma isoform X1 [K11583]
  PPP2R3A (113918625): serine/threonine-protein phosphatase 2A regulatory subunit B'' subunit alpha isoform X1 [K11583]
  PPP2R3B (113930651): serine/threonine-protein phosphatase 2A regulatory subunit B'' subunit beta isoform X1 [K11583]
  PPP2R5C (113908519): serine/threonine-protein phosphatase 2A 56 kDa regulatory subunit gamma isoform isoform X1 [K11584]
  PPP2R5E (113909061): serine/threonine-protein phosphatase 2A 56 kDa regulatory subunit epsilon isoform [K11584]
  PPP2R5B (113914217): serine/threonine-protein phosphatase 2A 56 kDa regulatory subunit beta isoform [K11584]
  PPP2R5D (113926341): serine/threonine-protein phosphatase 2A 56 kDa regulatory subunit delta isoform [K11584]
  PPP2R5A (113933479): serine/threonine-protein phosphatase 2A 56 kDa regulatory subunit alpha isoform [K11584]
  ASAH1 (113925026): acid ceramidase [K12348; EC 3.5.1.23]
  ASAH2 (113920763): neutral ceramidase isoform X1 [K12349; EC 3.5.1.23]
  SMPD1 (113915426): sphingomyelin phosphodiesterase [K12350; EC 3.1.4.12]
  SMPD2 (113927205): sphingomyelin phosphodiesterase 2 isoform X1 [K12351; EC 3.1.4.12]
  NOS3 (113911718): nitric oxide synthase, endothelial isoform X1 [K13242; EC 1.14.13.39]
  ROCK2 (113937156): rho-associated protein kinase 2 isoform X1 [K17388; EC 2.7.11.39]
  PRKCE (113937273): protein kinase C epsilon type isoform X1 [K18050; EC 2.7.11.13]
  PRKCZ (113924857): protein kinase C zeta type isoform X1 [K18952; EC 2.7.11.13]
  NSMAF (113932713): factor associated with neutral sphingomyelinase activation [K18953]
  PRKCB (113932280): protein kinase C beta type isoform X1 [K19662; EC 2.7.11.13]
  PRKCG (113935801): protein kinase C gamma type isoform X1 [K19663; EC 2.7.11.13]
  CERS6 (113919738): ceramide synthase 6 isoform X1 [K23727; EC 2.3.1.291]
  CERS5 (113922517): ceramide synthase 5 isoform X1 [K23727; EC 2.3.1.291]
  CERS4 (113916940): ceramide synthase 4 isoform X1 [K24621; EC 2.3.1.297]
  CERS2 (113925261): ceramide synthase 2 isoform X1 [K24621; EC 2.3.1.297]
  CERS3 (113909841): ceramide synthase 3 isoform X1 [K24622; EC 2.3.1.297, 2.3.1.298]
  SPTSSA (113910225): serine palmitoyltransferase small subunit [K26384]
  SPTSSB (113917474): serine palmitoyltransferase small subunit [K26384]
